Organism: Falsiroseomonas bella. Proteins placed by automatic annotation (unreviewed entries).

Sub-pathway: pyridoxal 5'-phosphate from pyridoxal
Step 1 of 1: pyridoxal kinase (EC 2.7.1.35). Genes: pdxY (DFH01_16850, A0A317FFH7)
  pyridoxal + ATP = pyridoxal 5'-phosphate + ADP + H(+) [RHEA:10224]

Sub-pathway: pyridoxal 5'-phosphate from pyridoxine 5'-phosphate
Step 1 of 1: pyridoxal 5'-phosphate synthase (EC 1.4.3.5). Genes: pdxH (DFH01_18915, A0A317FAC2)
  pyridoxine 5'-phosphate + O2 = pyridoxal 5'-phosphate + H2O2 [RHEA:15149]
  pyridoxamine 5'-phosphate + O2 + H2O = pyridoxal 5'-phosphate + H2O2 + NH4(+) [RHEA:15817]

Pathway: pyridoxal 5'-phosphate salvage (cofactor metabolism) in Falsiroseomonas bella.
